AGORA2 Anaerostipes caccae ERR1203925: Histidine metabolism
Organism: Anaerostipes caccae ERR1203925
11 reactions and 11 genes.

1. ATP phosphoribosyltransferase, EC 2.4.2.17
   ATP + 5-Phospho-alpha-D-ribose 1-diphosphate => Diphosphate + 1-(5-Phosphoribosyl)-ATP  (cytosol)
   Genes: ERR1203925.contigs.RAST.CDS.2001 or (unknown gene and ERR1203925.contigs.RAST.CDS.2002)
   MetaNetX MNXR68424

2. phosphoribosyl-ATP pyrophosphatase, EC 3.6.1.31
   H2O + 1-(5-Phosphoribosyl)-ATP => H+ + Diphosphate + 1-(5-Phosphoribosyl)-AMP  (cytosol)
   Genes: ERR1203925.contigs.RAST.CDS.1998 and ERR1203925.contigs.RAST.CDS.1998
   MetaNetX MNXR4426

3. phosphoribosyl-AMP cyclohydrolase, EC 3.5.4.19
   H2O + 1-(5-Phosphoribosyl)-AMP => 1-(5-Phosphoribosyl)-5-[(5-phosphoribosylamino)methylideneamino]imidazole-4-carboxamide  (cytosol)
   Genes: ERR1203925.contigs.RAST.CDS.1998 and ERR1203925.contigs.RAST.CDS.1998
   MetaNetX MNXR4424

4. 1-(5-phosphoribosyl)-5-[(5-phosphoribosylamino)methylideneamino)imidazole-4-carboxamide isomerase, EC 5.3.1.16
   1-(5-Phosphoribosyl)-5-[(5-phosphoribosylamino)methylideneamino]imidazole-4-carboxamide <=> 5-[(5-phospho-1-deoxyribulos-1-ylamino)methylideneamino]-1-(5-phosphoribosyl)imidazole-4-carboxamide  (cytosol)
   Genes: ERR1203925.contigs.RAST.CDS.1998 or ERR1203925.contigs.RAST.CDS.1307
   MetaNetX MNXR4439

5. Imidazole-glycerol-3-phosphate synthase, EC 2.4.2.-
   L-glutamine + 5-[(5-phospho-1-deoxyribulos-1-ylamino)methylideneamino]-1-(5-phosphoribosyl)imidazole-4-carboxamide => 5-Amino-1-(5-Phospho-D-ribosyl)imidazole-4-carboxamide + D-erythro-1-(Imidazol-4-yl)glycerol 3-phosphate + L-glutamate + H+  (cytosol)
   Genes: ERR1203925.contigs.RAST.CDS.841 and ERR1203925.contigs.RAST.CDS.842
   MetaNetX MNXR31741

6. imidazoleglycerol-phosphate dehydratase, EC 4.2.1.19
   D-erythro-1-(Imidazol-4-yl)glycerol 3-phosphate => H2O + 3-(Imidazol-4-yl)-2-oxopropyl phosphate  (cytosol)
   Genes: ERR1203925.contigs.RAST.CDS.1999
   MetaNetX MNXR3090

7. Histidinol-phosphate aminotransferase (EC 2.6.1.9)
   2-Oxoglutarate + L-Histidinol phosphate <=> L-glutamate + 3-(Imidazol-4-yl)-2-oxopropyl phosphate  (cytosol)
   Genes: ERR1203925.contigs.RAST.CDS.359 and unknown gene
   MetaNetX MNXR31722

8. histidinol-phosphatase, EC 3.1.3.15
   H2O + L-Histidinol phosphate => L-Histidinol + phosphate  (cytosol)
   Genes: ERR1203925.contigs.RAST.CDS.2232
   MetaNetX MNXR2969

9. L-histidinol:NAD+ oxidoreductase
   L-Histidinol + NAD+ <=> H+ + L-Histidinal + NADH  (cytosol)
   Genes: ERR1203925.contigs.RAST.CDS.2000
   MetaNetX MNXR58251

10. L-histidinal:NAD+ oxidoreductase
   H2O + L-Histidinal + NAD+ => 2 H+ + L-histidine + NADH  (cytosol)
   Genes: ERR1203925.contigs.RAST.CDS.2000
   MetaNetX MNXR59227

11. Imidazole Acetaldeyde Dehydrogenase, EC 1.2.1.3
   H2O + imidazole-4-acetaldehyde + NAD+ => 2 H+ + imidazol-4-ylacetate + NADH  (cytosol)
   Genes: ERR1203925.contigs.RAST.CDS.2533
   Rhea 31062; KEGG R04065; MetaNetX MNXR95745